Amino sugar and nucleotide sugar metabolism - Methanosalsum zhilinae
KEGG pathway mzh00520
Organism: Methanosalsum zhilinae (Prokaryotes > Archaea > Methanobacteriota > Methanosalsum)
The steps and any description are KEGG's general ones. This genome's genes are matched to them by orthology.
Class: Metabolism > Glycan biosynthesis and metabolism

## UDP-GlcNAc biosynthesis, prokaryotes, Fru-6P => UDP-GlcNAc (module M00909, complete in this genome)
(1) D-Fructose 6-phosphate => D-Glucosamine 6-phosphate. L-Glutamine + D-Fructose 6-phosphate <=> L-Glutamate + D-Glucosamine 6-phosphate (R00768, EC 2.6.1.16). Catalysed by glutamine---fructose-6-phosphate transaminase (isomerizing): Mzhil_1655.
(2) D-Glucosamine 6-phosphate <=> alpha-D-Glucosamine 1-phosphate. alpha-D-Glucosamine 1-phosphate <=> D-Glucosamine 6-phosphate (R02060, EC 5.4.2.10). Catalysed by phosphoglucosamine mutase: Mzhil_1656.
(3) alpha-D-Glucosamine 1-phosphate => N-Acetyl-alpha-D-glucosamine 1-phosphate. Acetyl-CoA + alpha-D-Glucosamine 1-phosphate <=> CoA + N-Acetyl-alpha-D-glucosamine 1-phosphate (R05332, EC 2.3.1.157). Catalysed by UDP-N-acetylglucosamine diphosphorylase / glucose-1-phosphate thymidylyltransferase / UDP-N-acetylgalactosamine diphosphorylase / glucosamine-1-phosphate N-acetyltransferase / galactosamine-1-phosphate N-acetyltransferase: Mzhil_1657.
(4) N-Acetyl-alpha-D-glucosamine 1-phosphate => UDP-N-acetyl-alpha-D-glucosamine. UTP + N-Acetyl-alpha-D-glucosamine 1-phosphate <=> Diphosphate + UDP-N-acetyl-alpha-D-glucosamine (R00416, EC 2.7.7.23). Catalysed by UDP-N-acetylglucosamine diphosphorylase / glucose-1-phosphate thymidylyltransferase / UDP-N-acetylgalactosamine diphosphorylase / glucosamine-1-phosphate N-acetyltransferase / galactosamine-1-phosphate N-acetyltransferase: Mzhil_1657.

## GDP-Man biosynthesis, Fru-6P => GDP-Man (module M01000, complete in this genome)
(1) D-Fructose 6-phosphate <=> D-Mannose 6-phosphate. D-Mannose 6-phosphate <=> D-Fructose 6-phosphate (R00772, EC 5.3.1.8). Catalysed by mannose-1-phosphate guanylyltransferase / mannose-6-phosphate isomerase: Mzhil_1639.
(2) D-Mannose 6-phosphate <=> D-Mannose 1-phosphate (R01818, EC 5.4.2.8). Catalysed by phosphomannomutase / phosphoglucomutase: Mzhil_1815.
(3) D-Mannose 1-phosphate <=> GDP-mannose. GTP + D-Mannose 1-phosphate <=> Diphosphate + GDP-mannose (R00885, EC 2.7.7.13). Catalysed by mannose-1-phosphate guanylyltransferase: Mzhil_0746; mannose-1-phosphate guanylyltransferase / mannose-6-phosphate isomerase: Mzhil_1639.

## UDP-GalNAc biosynthesis, Fru-6P => UDP-GalNAc (module M01002, partly present)
(1) D-Fructose 6-phosphate => D-Glucosamine 6-phosphate. Reaction R00768 (Mzhil_1655), as in step 1 of module M00909.
(2) D-Glucosamine 6-phosphate <=> D-Galactosamine 6-phosphate. Reaction R12220. No gene is listed for this step.
(3) D-Galactosamine 6-phosphate <=> alpha-D-Galactosamine 1-phosphate. Reaction R12221. No gene is listed for this step.
(4) alpha-D-Galactosamine 1-phosphate => N-Acetyl-alpha-D-galactosamine 1-phosphate. Acetyl-CoA + alpha-D-Galactosamine 1-phosphate <=> CoA + N-Acetyl-alpha-D-galactosamine 1-phosphate (R12242, EC 2.3.1.276). Catalysed by UDP-N-acetylglucosamine diphosphorylase / glucose-1-phosphate thymidylyltransferase / UDP-N-acetylgalactosamine diphosphorylase / glucosamine-1-phosphate N-acetyltransferase / galactosamine-1-phosphate N-acetyltransferase: Mzhil_1657.
(5) N-Acetyl-alpha-D-galactosamine 1-phosphate <=> UDP-N-acetyl-D-galactosamine. UTP + N-Acetyl-alpha-D-galactosamine 1-phosphate <=> Diphosphate + UDP-N-acetyl-D-galactosamine (R10183, EC 2.7.7.83). Catalysed by UDP-N-acetylglucosamine diphosphorylase / glucose-1-phosphate thymidylyltransferase / UDP-N-acetylgalactosamine diphosphorylase / glucosamine-1-phosphate N-acetyltransferase / galactosamine-1-phosphate N-acetyltransferase: Mzhil_1657.

## UDP-Glc biosynthesis, Glc => UDP-Glc (module M00549, partly present)
(1) alpha-D-Glucose => alpha-D-Glucose 6-phosphate. Reaction R01786 or R02189. No gene is listed for this step.
(2) alpha-D-Glucose 6-phosphate <=> D-Glucose 1-phosphate. D-Glucose 1-phosphate <=> alpha-D-Glucose 6-phosphate (R00959, EC 5.4.2.2). Catalysed by phosphomannomutase / phosphoglucomutase: Mzhil_1815.
(3) D-Glucose 1-phosphate <=> UDP-glucose. UTP + D-Glucose 1-phosphate <=> Diphosphate + UDP-glucose (R00289, EC 2.7.7.9). Catalysed by UTP--glucose-1-phosphate uridylyltransferase: Mzhil_1640.

## UDP-Xyl/L-Ara biosynthesis, UDP-Glc => UDP-Xyl => UDP-L-Ala (module M00997, partly present)
(1) UDP-glucose => UDP-glucuronate. UDP-glucose + H2O + 2 NAD+ <=> UDP-glucuronate + 2 NADH + 2 H+ (R00286, EC 1.1.1.22). Catalysed by UDPglucose 6-dehydrogenase: Mzhil_0044.
(2) UDP-glucuronate => UDP-D-xylose. UDP-glucuronate <=> UDP-D-xylose + CO2 (R01384, EC 4.1.1.35). Catalysed by UDP-glucuronate decarboxylase: Mzhil_1643.
(3) UDP-D-xylose <=> UDP-L-arabinose. Reaction R01473. No gene is listed for this step.

## Further reactions
  alpha-D-Galactose 1-phosphate <=> UDP-alpha-D-galactose. UDP-glucose + alpha-D-Galactose 1-phosphate <=> D-Glucose 1-phosphate + UDP-alpha-D-galactose (R00955, EC 2.7.7.12). Catalysed by UDPglucose--hexose-1-phosphate uridylyltransferase: Mzhil_1386.
  alpha-D-Glucose 6-phosphate <=> beta-D-Fructose 6-phosphate (R02740, EC 5.3.1.9). Catalysed by glucose-6-phosphate isomerase, archaeal: Mzhil_1748.
  alpha-D-Glucose 6-phosphate <=> D-Fructose 6-phosphate (R13199, EC 5.3.1.9). Catalysed by glucose-6-phosphate isomerase, archaeal: Mzhil_1748.
  D-Glucose 1-phosphate => dTDP-glucose. dTTP + D-Glucose 1-phosphate <=> Diphosphate + dTDP-glucose (R02328, EC 2.7.7.24). Catalysed by UDP-N-acetylglucosamine diphosphorylase / glucose-1-phosphate thymidylyltransferase / UDP-N-acetylgalactosamine diphosphorylase / glucosamine-1-phosphate N-acetyltransferase / galactosamine-1-phosphate N-acetyltransferase: Mzhil_1657.
  GDP-L-fucose <=> GDP-4-dehydro-6-deoxy-D-mannose. GDP-L-fucose + NADP+ <=> GDP-4-dehydro-6-deoxy-D-mannose + NADPH + H+ (R05692, EC 1.1.1.271). Catalysed by GDP-L-fucose synthase: Mzhil_1642.

## Other genes on the map
  Mzhil_1641: GDP-mannose 4,6-dehydratase [K01711; EC 4.2.1.47]

## Modules complete in this genome
  UDP-GlcNAc biosynthesis, prokaryotes, Fru-6P => UDP-GlcNAc (M00909)
  GDP-Man biosynthesis, Fru-6P => GDP-Man (M01000)
